Fatty acid beta-oxidation in Sphingobium vermicomposti

Class: Lipid metabolism. Proteins placed by automatic annotation (unreviewed entries).

Member: 3-hydroxyacyl-CoA dehydrogenase (EC 1.1.1.35). Genes: FHS54_003063 (A0A846M9E5), FHS54_001771 (A0A846MFS9)
  a (3S)-3-hydroxyacyl-CoA + NAD(+) = a 3-oxoacyl-CoA + NADH + H(+) [RHEA:22432]
